Dopamine biosynthesis in Channa argus

Class: Catecholamine biosynthesis. Proteins placed by automatic annotation (unreviewed entries).

Sub-pathway: dopamine from L-tyrosine
Step 1 of 2: tyrosine 3-monooxygenase (EC 1.14.16.2). Genes: EXN66_Car004694 (A0A6G1PFK7)
  (6R)-L-erythro-5,6,7,8-tetrahydrobiopterin + L-tyrosine + O2 = (4aS,6R)-4a-hydroxy-L-erythro-5,6,7,8-tetrahydrobiopterin + L-dopa [RHEA:18201]
